KDO(2)-lipid A biosynthesis in Massilia glaciei

Class: Glycolipid biosynthesis. Proteins placed by automatic annotation (unreviewed entries).

Other members. Genes: acpP (C7C56_021605, A0A2U2HFP0)
